Amino acid metabolism > biosynthesis > glutamate family > glutamate-derived amino acids > proline
Aegilops tauschii, MapMan bin assignment (PLAZA 5.0)

Identifier: 4.1.1.1.4
Parent bin: Amino acid metabolism > biosynthesis > glutamate family > glutamate-derived amino acids
Child terms with annotated genes: Amino acid metabolism > biosynthesis > glutamate family > glutamate-derived amino acids > proline > main pathway (3); Amino acid metabolism > biosynthesis > glutamate family > glutamate-derived amino acids > proline > alternative pathway (1)

Amino acid metabolism > biosynthesis > glutamate family > glutamate-derived amino acids > proline > main pathway (3):
AET1Gv20675900, AET3Gv20817600, AET3Gv21114300

Amino acid metabolism > biosynthesis > glutamate family > glutamate-derived amino acids > proline > alternative pathway (1):
- AET5Gv20876200
